A KEGG organism pathway
Organism: Methylorubrum populi (Prokaryotes > Bacteria > Alphaproteobacteria > Methylorubrum)
Genes are placed on KEGG's reference pathway by orthology. The organism may not use every step.

Genes:
- Mpop_0401: Exonuclease RNase T and DNA polymerase III [K02342; EC 2.7.7.7]
- Mpop_1486: DNA polymerase III, epsilon subunit [K02342; EC 2.7.7.7]
- Mpop_2722: Exonuclease RNase T and DNA polymerase III [K02342; EC 2.7.7.7]
- Mpop_3054: Exonuclease RNase T and DNA polymerase III [K02342; EC 2.7.7.7]
- Mpop_0995: DNA polymerase III, alpha subunit [K02337; EC 2.7.7.7]
- Mpop_1812: DNA polymerase III, subunits gamma and tau [K02343; EC 2.7.7.7]
- Mpop_4706: DNA-directed DNA polymerase [K02341; EC 2.7.7.7]
- Mpop_1652: DNA polymerase III, delta subunit [K02340; EC 2.7.7.7]
- Mpop_5197: DNA polymerase III chi subunit HolC [K02339; EC 2.7.7.7]
- Mpop_0003: DNA polymerase III, beta subunit [K02338; EC 2.7.7.7]
- Mpop_2709: DnaB domain protein helicase domain protein [K02314; EC 5.6.2.3]
- Mpop_4412: replicative DNA helicase [K02314; EC 5.6.2.3]
- Mpop_0587: DNA primase [K02316; EC 2.7.7.101]
- Mpop_2708: DNA primase [K02316; EC 2.7.7.101]
- Mpop_2200: single-strand binding protein [K03111]
- Mpop_0872: ribonuclease H [K03469; EC 3.1.26.4]
- Mpop_1744: Ribonuclease H [K03470; EC 3.1.26.4]
- Mpop_2399: DNA polymerase I [K02335; EC 2.7.7.7]
- Mpop_5183: DNA ligase, NAD-dependent [K01972; EC 6.5.1.2]

Name of this pathway: DNA replication - Methylorubrum populi
KEGG pathway mpo03030
Class: Genetic Information Processing > Replication and repair

A complex network of interacting proteins and enzymes is required for DNA replication. Generally, DNA replication follows a multistep enzymatic pathway. At the DNA replication fork, a DNA helicase (DnaB or MCM complex) precedes the DNA synthetic machinery and unwinds the duplex parental DNA in cooperation with the SSB or RPA. On the leading strand, replication occurs continuously in a 5 to 3 direction, whereas on the lagging strand, DNA replication occurs discontinuously by synthesis and joining of short Okazaki fragments. In prokaryotes, the leading strand replication apparatus consists of a DNA polymerase (pol III core), a sliding clamp (beta), and a clamp loader (gamma delta complex). The DNA primase (DnaG) is needed to form RNA primers. Normally, during replication of the lagging-strand DNA template, an RNA primer is removed either by an RNase H or by the 5 to 3 exonuclease activity of DNA pol I, and the DNA ligase joins the Okazaki fragments. In eukaryotes, three DNA polymerases (alpha, delta, and epsilon) have been identified. DNA primase forms a permanent complex with DNA polymerase alpha. PCNA and RFC function as a clamp and a clamp loader. FEN 1 and RNase H1 remove the RNA from the Okazaki fragments and DNA ligase I joins the DNA.
